Organism: Cellulomonas algicola. Proteins placed by automatic annotation (unreviewed entries).

Sub-pathway: N(2)-acetyl-L-ornithine from L-glutamate
Step 2 of 4: acetylglutamate kinase (EC 2.7.2.8). Genes: argB (CTKZ_16380, A0A401UZG7)
  N-acetyl-L-glutamate + ATP = N-acetyl-L-glutamyl 5-phosphate + ADP [RHEA:14629]
Step 3 of 4: N-acetyl-gamma-glutamyl-phosphate reductase (EC 1.2.1.38). Genes: argC (CTKZ_32940, A0A401V4A0)
  N-acetyl-L-glutamate 5-semialdehyde + phosphate + NADP(+) = N-acetyl-L-glutamyl 5-phosphate + NADPH + H(+) [RHEA:21588]
Step 4 of 4: acetylornithine transaminase (EC 2.6.1.11). Genes: argD (CTKZ_16390, A0A401UZG5)
  N(2)-acetyl-L-ornithine + 2-oxoglutarate = N-acetyl-L-glutamate 5-semialdehyde + L-glutamate [RHEA:18049]

Sub-pathway: carbamoyl phosphate from bicarbonate
Step 1 of 1: carbamoyl-phosphate synthase (glutamine-hydrolyzing) (EC 6.3.5.5). Genes: carA (CTKZ_20270, A0A401V0P0)
  hydrogencarbonate + L-glutamine + 2 ATP + H2O = carbamoyl phosphate + L-glutamate + 2 ADP + phosphate + 2 H(+) [RHEA:18633]
  L-glutamine + H2O = L-glutamate + NH4(+) [RHEA:15889]
Step 1 of 1: carbamoyl-phosphate synthase (glutamine-hydrolyzing) (EC 6.3.5.5); carbamoyl-phosphate synthase (ammonia) (EC 6.3.4.16). Genes: carB (CTKZ_20260, A0A401V0N9)
  hydrogencarbonate + L-glutamine + 2 ATP + H2O = carbamoyl phosphate + L-glutamate + 2 ADP + phosphate + 2 H(+) [RHEA:18633]
  hydrogencarbonate + NH4(+) + 2 ATP = carbamoyl phosphate + 2 ADP + phosphate + 2 H(+) [RHEA:18029]

Sub-pathway: L-arginine from L-ornithine and carbamoyl phosphate
Step 2 of 3: argininosuccinate synthase (EC 6.3.4.5). Genes: argG (CTKZ_16420, A0A401UZU9)
  L-citrulline + L-aspartate + ATP = 2-(N(omega)-L-arginino)succinate + AMP + diphosphate + H(+) [RHEA:10932]
Step 3 of 3: argininosuccinate lyase (EC 4.3.2.1). Genes: argH (CTKZ_16430, A0A401UZG1)
  2-(N(omega)-L-arginino)succinate = fumarate + L-arginine [RHEA:24020]

Not placed at a step:
Other members. Genes: argR (CTKZ_16410, A0A401UZF7)

Pathway: L-arginine biosynthesis (amino-acid biosynthesis) in Cellulomonas algicola.
